A KEGG organism pathway
Organism: Mycoplasma cavipharyngis (Prokaryotes > Bacteria > Mycoplasmatota > Mycoplasmoides)
Projected from a reference pathway through KEGG orthologs, so not all of it need apply to this organism.

## Interactions and regulation (reference wiring, genes placed by orthology)
* Orthophosphate is linked to the complex of MCAV_00890 [pstB] + MCAV_00870 [pstC] + MCAV_00900 [pstS] (relation type not given).
* Orthophosphoric monoester is linked to the complex of MCAV_06710 [phnC] + MCAV_06720 [phnE] + MCAV_01390 [phnD] (relation type not given).
* Spermidine/Putrescine is linked to the complex of MCAV_02780 [potA] + MCAV_02790 [potB] + MCAV_02800 [potC] + MCAV_02810 [potD] (relation type not given).
* Maltose/Maltodextrin is linked to MCAV_04160 [msmX] group (MCAV_04160 [msmX], MCAV_05440 [msmX], MCAV_05620 [msmX], MCAV_08170 [msmX]) (relation type not given).
* Galactose oligosaccharide/Cyclomaltodextrin/Maltodextrin is linked to MCAV_04160 [msmX] group (relation type not given).
* Melibiose/Raffinose/Isomaltotriose is linked to MCAV_04160 [msmX] group (relation type not given).
* Mannitol/D-Sorbitol is linked to MCAV_04160 [msmX] group (relation type not given).
* Sucrose/Maltose/alpha,alpha-Trehalose is linked to MCAV_04160 [msmX] group (relation type not given).
* Oligopeptide is linked to the complex of MCAV_05730 [oppC]/MCAV_07020 [oppC] + MCAV_05740 [oppB]/MCAV_07030 [oppB] (relation type not given).
* Cellobiose is linked to MCAV_04160 [msmX] group (relation type not given).
* alpha-1,5-L-Arabinobiose/alpha-1,5-L-Arabinotriose/alpha-1,5-L-Arabinotetraose is linked to MCAV_04160 [msmX] group (relation type not given).
* Chitobiose is linked to MCAV_04160 [msmX] group (relation type not given).
* D-Glucose/D-Mannose is linked to MCAV_04160 [msmX] group (relation type not given).
* Adenosine/Inosine/Uridine is linked to the complex of MCAV_04530 [bmpA] + MCAV_05100 [nupC] + MCAV_05120 [nupA] + MCAV_05110 [nupB] (relation type not given).
* Biotin is linked to the complex of MCAV_04430 [ecfT] + MCAV_04450 [ecfA1] + MCAV_04440 [ecfA2] (relation type not given).

## Genes
* MCAV_02810: Spermidine/putrescine ABC transporter substrate-binding protein / putative lipoprotein MG045 [K11069]
* MCAV_02800: Spermidine/putrescine import ABC transporter permease protein PotC [K11070]
* MCAV_02790: Spermidine/putrescine import ABC transporter permease protein PotB [K11071]
* MCAV_02780: Spermidine/putrescine import ABC transporter ATP-binding protein PotA [K11072; EC 7.6.2.11]
* MCAV_04160: Sugar ABC transporter, ATP-binding protein [K10112; EC 7.5.2.-]
* MCAV_05440: ABC transporter, ATP-binding protein [K10112; EC 7.5.2.-]
* MCAV_05620: Metal transporter system, ATP-binding protein [K10112; EC 7.5.2.-]
* MCAV_08170: Sugar ABC transporter, ATP-binding protein [K10112; EC 7.5.2.-]
* MCAV_06630: Substrate-binding domain-containing protein [K10546]
* MCAV_06640: Substrate-binding domain-containing protein [K10546]
* MCAV_06650: Substrate-binding domain-containing protein [K10546]
* MCAV_03600: Sugar ABC transporter permease [K10547]
* MCAV_03590: Sugar ABC transporter, ATP-binding protein [K10548; EC 7.5.2.-]
* MCAV_04530: BMP family ABC transporter substrate-binding protein [K07335]
* MCAV_05110: ABC transporter, permease protein 1 (cluster 11, riboflavin/purine nucleoside) [K23535]
* MCAV_05100: ABC transporter, permease protein 2 (cluster 11, riboflavin/purine nucleoside) [K23536]
* MCAV_05120: ABC transporter, ATP-binding protein (cluster 11, riboflavin/purine nucleoside) [K23537]
* MCAV_00900: Phosphate ABC transporter, substrate-binding protein PstS [K02040]
* MCAV_00870: Phosphate ABC transporter, permease PstA [K02037, K02038]
* MCAV_00890: Phosphate ABC transporter, ATP-binding protein PstB [K02036; EC 7.3.2.1]
* MCAV_01390: Extracytoplasmic thiamine-binding lipoprotein [K02044]
* MCAV_06720: ABC transporter permease [K02042]
* MCAV_06710: ABC transporter, ATP-binding protein [K02041; EC 7.3.2.2]
* MCAV_05740: Oligopeptide ABC transporter, permease protein OppB [K15581]
* MCAV_07030: Oligopeptide ABC transporter permease protein OppoB [K15581]
* MCAV_05730: Oligopeptide ABC transporter, permease protein OppC [K15582]
* MCAV_07020: Oligopeptide ACBC transport permease protein OppC [K15582]
* MCAV_04430: Energy-coupling factor transporter transmembrane component T [K16785]
* MCAV_04450: Energy-coupling factor transporter ATP-binding protein EcfA [K16786; EC 7.-.-.-]
* MCAV_04440: Energy-coupling factor transporter ATP-binding protein EcfA [K16787; EC 7.-.-.-]
* MCAV_02430: Efflux ABC transporter, ATP-binding protein [K11050]
* MCAV_06320: ABC transporter ATP-binding protein / permease protein [K18887]
* MCAV_06310: ABC transporter ATP-binding protein / permease protein [K18888]

This pathway is ABC transporters - Mycoplasma cavipharyngis.
KEGG pathway mcag02010
Class: Environmental Information Processing > Membrane transport
